L-methionine biosynthesis via salvage pathway in Cudoniella acicularis

Class: Amino-acid biosynthesis. Proteins placed by automatic annotation (unreviewed entries).

Sub-pathway: S-methyl-5-thio-alpha-D-ribose 1-phosphate from S-methyl-5'-thioadenosine (phosphorylase route)
Step 1 of 1: S-methyl-5'-thioadenosine phosphorylase (EC 2.4.2.28). Genes: G7Y89_g10373 (A0A8H4VZA2)
  S-methyl-5'-thioadenosine + phosphate = 5-(methylsulfanyl)-alpha-D-ribose 1-phosphate + adenine [RHEA:11852]

Sub-pathway: L-methionine from S-methyl-5-thio-alpha-D-ribose 1-phosphate
Step 1 of 6: S-methyl-5-thioribose-1-phosphate isomerase (EC 5.3.1.23). Genes: MRI1 (G7Y89_g3944, A0A8H4RSJ3)
  5-(methylsulfanyl)-alpha-D-ribose 1-phosphate = 5-(methylsulfanyl)-D-ribulose 1-phosphate [RHEA:19989]
Step 2 of 6: methylthioribulose 1-phosphate dehydratase (EC 4.2.1.109). Genes: MDE1 (G7Y89_g70, A0A8H4RYR8)
  5-(methylsulfanyl)-D-ribulose 1-phosphate = 5-methylsulfanyl-2,3-dioxopentyl phosphate + H2O [RHEA:15549]
Step 5 of 6: acireductone dioxygenase (Fe(2+)-requiring) (EC 1.13.11.54); acireductone dioxygenase (Ni(2+)-requiring) (EC 1.13.11.53). Genes: ADI1 (G7Y89_g8234, A0A8H4RJH8)
  1,2-dihydroxy-5-(methylsulfanyl)pent-1-en-3-one + O2 = 4-methylsulfanyl-2-oxobutanoate + formate + 2 H(+) [RHEA:24504]
  1,2-dihydroxy-5-(methylsulfanyl)pent-1-en-3-one + O2 = 3-(methylsulfanyl)propanoate + CO + formate + 2 H(+) [RHEA:14161]
